Organism: Oryza sativa Indica Group

Inferred computationally, by protein orthology, from the curated rice pathway; names of forms and residue numbers follow that pathway's proteins.

Steps in order:

Step 1. epsilon-ring hydroxylase
Equation: epsilon-carotene + O2 + hydrogen donor -> epsilon,epsilon-carotene-3-diol + H2O + hydrogen acceptor
Compartment: cytosol
Enzyme or catalyst: BGIOSGA033404
Next: step 2

Step 2. epsilon-ring hydroxylase
Equation: epsilon,epsilon-carotene-3-diol + O2 + hydrogen donor -> lactucaxanthin + H2O + hydrogen acceptor
Compartment: cytosol
Enzyme or catalyst: BGIOSGA033404

Members (1): BGIOSGA033404

Pathway: Lactucaxanthin biosynthesis
Plant Reactome R-OSI-1119492; GO: xanthophyll biosynthetic process (GO:0016123)

Part of: Secondary metabolism